Organism: Saccharum spontaneum
Source: MapMan bin assignment (PLAZA 5.0)

Genes assigned to this bin (5):
Sspon.03G0019050-1A, Sspon.03G0019050-2D, Sspon.07G0003340-1A, Sspon.07G0003340-2B, Sspon.07G0003340-3D

MapMan bin: RNA processing > RNA modification > histidine-tRNA maturation > histidine-tRNA guanylyltransferase (ICA)
Identifier: 16.5.10.1
Parent bin: RNA processing > RNA modification > histidine-tRNA maturation
